Phospholipid metabolism in Paenibacillus naphthalenovorans

Class: Lipid metabolism. Proteins placed by automatic annotation (unreviewed entries).

Member: acyl phosphate:glycerol-3-phosphate acyltransferase (EC 2.3.1.275). Genes: plsY (IJ22_23240, A0A0U2U8K6)
  an acyl phosphate + sn-glycerol 3-phosphate = a 1-acyl-sn-glycero-3-phosphate + phosphate [RHEA:34075]
Member: phosphate acyltransferase (EC 2.3.1.274). Genes: plsX (IJ22_12130, A0A0U2W248)
  a fatty acyl-[ACP] + phosphate = an acyl phosphate + holo-[ACP] [RHEA:42292]
